16bestgem Undaria pinnatifida: ceramide and sphingolipid recycling and degradation (yeast)
Organism: Undaria pinnatifida
5 reactions and 15 genes.

1. Palmitate:CoA ligase (AMP-forming) (RXN-9623)
   palmitate + CoA + ATP -> palmitoyl-CoA + diphosphate + AMP  (cytosol)
   Genes: (UNPIN0034CG0400 and UNPIN0034CG0390 and UNPIN0034CG0380) or (UNPIN0430CG0090) or (UNPIN0436CG0010) or (UNPIN1217CG0030) or (UNPIN0259CG0150) or (UNPIN0034CG0380) or (UNPIN0298CG0030) or (UNPIN0837CG0010) or (UNPIN0034CG0400) or (UNPIN0024CG0380) or (UNPIN0034CG0400 and UNPIN0034CG0380) or (UNPIN0034CG0390) or (UNPIN0596CG0040 and UNPIN0382CG0110)

2. PHS kinase (RXN3O-458)
   ATP + phytosphingosine -> H+ + phytosphingosine (C18) 1-phosphate + ADP  (cytosol)
   Genes: (UNPIN1141CG0050) or (UNPIN0372CG0170)

3. RXN-13729
   phytosphingosine (C18) 1-phosphate -> (R)-2-hydroxyhexadecanal + O-phosphoethanolamine  (cytosol)
   Genes: UNPIN0250CG0010

4. ATP:sphinganine 1-phosphotransferase (SPHINGANINE-KINASE-RXN)
   sphinganine + ATP -> H+ + sphinganine 1-phosphate + ADP  (cytosol)
   Genes: (UNPIN1141CG0050) or (UNPIN0372CG0170)

5. Sphinganine-1-phosphate pamlmitaldehyde-lyase (SPHINGANINE-1-PHOSPHATE-ALDOLASE-RXN)
   sphinganine 1-phosphate -> hexadecanal + O-phosphoethanolamine  (cytosol)
   Genes: UNPIN0250CG0010